Clusters of the STRING functional association network
Organism: Oryctolagus cuniculus

AP-5 adaptor complex, and Phagosome maturation involved in apoptotic cell clearance: ZFYVE26, SPG11, AP5S1, AP5Z1, AP5B1
Mixed, incl. TP53 Regulates Transcription of Caspase Activators and Caspases, and GAT domain: ARL4A, MPPE1, LRCH4, TOM1L2, LACTB2, AGFG2, DOCK7, ACAP1, ARAP2, LMTK2, TOLLIP, SMTNL1, MYO6, TOM1, LRCH1, LRCH3, DAB2
Mixed, incl. GAT domain, and TP53 Regulates Transcription of Caspase Activators and Caspases: ARL4A, MPPE1, TOM1L2, LACTB2, DOCK7, LMTK2, TOLLIP, MYO6, TOM1, LRCH1, LRCH3, DAB2
Mixed, incl. Myosin VI binding, and Target of Myb protein 1: LMTK2, TOLLIP, MYO6, TOM1, DAB2
Mixed, incl. ArfGAP ACAP1/2/3-like, and ARAP, RhoGAP domain: LRCH4, AGFG2, ACAP1, ARAP2, SMTNL1
Domain in Tre-2, BUB2p, and Cdc16p. Probable Rab-GAPs., and Uniporter activity: TBC1D16, LNPEP, EVI5, TBC1D8, TBC1D14, TBC1D24, TBC1D19, TBC1D20, ZFP69, TBC1D2, TBC1D10C, TBC1D2B, TBC1D4, TBC1D12, TBC1D25, TBC1D23, SLC2A4, TBC1D1, TBC1D22B, TBC1D23-2, TBC1D10A, SORCS1, TBC1D13, TBC1D22A, TBC1D5
Domain in Tre-2, BUB2p, and Cdc16p. Probable Rab-GAPs.: TBC1D16, EVI5, TBC1D8, TBC1D14, TBC1D24, TBC1D19, TBC1D20, TBC1D2, TBC1D10C, TBC1D2B, TBC1D12, TBC1D25, TBC1D23, TBC1D22B, TBC1D23-2, TBC1D10A, TBC1D13, TBC1D22A, TBC1D5
Rab-GAP-TBC domain: TBC1D16, EVI5, TBC1D8, TBC1D24, TBC1D19, TBC1D20, TBC1D10C, TBC1D12, TBC1D23, TBC1D22B, TBC1D23-2, TBC1D10A, TBC1D13, TBC1D22A
Domain in Tre-2, BUB2p, and Cdc16p. Probable Rab-GAPs.: TBC1D19, TBC1D10C, TBC1D12, TBC1D13, TBC1D22A
Mixed, incl. PWI domain, and PSP, proline-rich: RBM7, PABPN1, RBM26, ZCCHC8, ZFC3H1
Mixed, incl. Neuron death in response to oxidative stress, and Positive regulation by virus of viral protein levels in host cell: TBC1D16, TBC1D8, TBC1D24, TBC1D20, TBC1D23, TBC1D23-2
Domain in Tre-2, BUB2p, and Cdc16p. Probable Rab-GAPs.: TBC1D14, TBC1D2, TBC1D2B, TBC1D25, TBC1D5
Mixed, incl. Domain of unknown function DUF3350, and Uniporter activity: LNPEP, ZFP69, TBC1D4, SLC2A4, TBC1D1, SORCS1
Mixed, incl. Integral membrane protein 2, and Endosomal transmembrane epsin interactor 1-3: SCAMP1, JAGN1, FAM189B, C4orf33, GNB1L, SYNRG, ITM2B
AH/BAR domain superfamily, and Tyrosine-protein phosphatase non-receptor type 12/18/22: ASAP3, ARHGAP4, PTPN12, ASAP2, STK10, ARHGEF37, ARHGAP42, OPHN1, BIN2, ARHGEF38, ARHGEF40, PACSIN1, BIN3, GFOD1, MTSS2, TATDN1, PPM1E, FCHSD2, PIRT, PACSIN3, SLITRK4, STARD10, ARAP1, PSTPIP2, FAM168A, ZNF268, PACSIN2, PTPN18, DNMBP, ZNF572, BTNL3, ARHGAP44, FAM92B, ASAP1, ZNF74, MTSS1, SH3GLB2
Mixed, incl. BAR domain, and FCH domain: ASAP3, ARHGAP4, PTPN12, ASAP2, STK10, ARHGEF37, ARHGAP42, OPHN1, BIN2, ARHGEF38, ARHGEF40, PACSIN1, BIN3, GFOD1, MTSS2, PPM1E, FCHSD2, PIRT, PACSIN3, SLITRK4, STARD10, ARAP1, PSTPIP2, FAM168A, PACSIN2, PTPN18, DNMBP, BTNL3, ARHGAP44, FAM92B, ASAP1, SH3GLB2
BAR domain, and Fes/CIP4 homology domain: ASAP3, ARHGAP4, PTPN12, ASAP2, ARHGEF37, ARHGAP42, OPHN1, BIN2, ARHGEF38, ARHGEF40, PACSIN1, BIN3, GFOD1, MTSS2, PACSIN3, SLITRK4, PSTPIP2, PACSIN2, PTPN18, DNMBP, ARHGAP44, FAM92B, ASAP1, SH3GLB2
BAR domain, and PACSIN1/PACSIN2, SH3 domain: ASAP3, ARHGAP4, ASAP2, OPHN1, BIN2, ARHGEF38, PACSIN1, BIN3, MTSS2, PACSIN3, PACSIN2, DNMBP, FAM92B, ASAP1, SH3GLB2
ASAP, PH domain, and BAR: ASAP3, ASAP2, BIN2, BIN3, DNMBP, FAM92B, ASAP1, SH3GLB2
Mixed, incl. PACSIN1/PACSIN2, SH3 domain, and I-BAR domain containing protein MTSS1/MTSS2: ARHGAP4, ARHGEF38, PACSIN1, MTSS2, PACSIN3, PACSIN2
Mixed, incl. BAR domain, and Gfo/Idh/MocA-like oxidoreductase, C-terminal: ARHGEF37, ARHGAP42, ARHGEF40, GFOD1, SLITRK4, ARHGAP44
Mixed, incl. Stereocilium shaft, and Tongue Cancer Chemotherapy Resistant Protein 1: PPM1E, FCHSD2, PIRT, STARD10, ARAP1, FAM168A
Mixed, incl. I-BAR domain containing protein MTSS1/MTSS2, and Deoxyribonuclease, TatD-related, conserved site: TATDN1, ZNF268, ZNF572, ZNF74, MTSS1
Peptidyl-glutamine methylation, and DNA methylase, N-6 adenine-specific, conserved site: N6AMT1, HEMK1, METTL27, G1TRS7_RABIT, LOC100340429, TRMT9B, ENSOCUP00000039251, NTMT1, ENSOCUP00000047017, TRMT11, ENSOCUP00000049851
Mixed, incl. MTOR signalling, and AKT phosphorylates targets in the nucleus: EIF4E3, AKT2, PDPK1, EIF4EBP2, RPS6KB1, PRR5, PHLPP2, FOXO3, SGK3, TBC1D7, MTOR, RHEB, FOXO1, EIF4EBP1, RICTOR, FKBP3, G1TM55_RABIT, SIRT1, USP7, U3KP67_RABIT, ENSOCUP00000027928, EIF4E1B, ETNK2, PHLPP1, EIF4EBP3, ENSOCUP00000035983, TSC2, SGK1, TSC1, ENSOCUP00000039845, ENSOCUP00000039970, MLST8, FOXO4, ENSOCUP00000040973, AKT3, ENSOCUP00000043082, PLEK2, DEPTOR, MAPKAP1
Mixed, incl. CD28 dependent PI3K/Akt signaling, and TSC1-TSC2 complex: AKT2, PDPK1, RPS6KB1, PRR5, PHLPP2, FOXO3, SGK3, TBC1D7, MTOR, RHEB, FOXO1, RICTOR, G1TM55_RABIT, SIRT1, USP7, U3KP67_RABIT, PHLPP1, TSC2, SGK1, TSC1, ENSOCUP00000039970, MLST8, FOXO4, AKT3, ENSOCUP00000043082, PLEK2, DEPTOR, MAPKAP1
TOR complex, and TSC1-TSC2 complex: RPS6KB1, PRR5, TBC1D7, MTOR, RHEB, RICTOR, G1TM55_RABIT, U3KP67_RABIT, TSC2, TSC1, ENSOCUP00000039970, MLST8, ENSOCUP00000043082, DEPTOR, MAPKAP1
TOR complex: MTOR, RICTOR, MLST8, ENSOCUP00000043082, DEPTOR, MAPKAP1
TSC1-TSC2 complex: TBC1D7, RHEB, U3KP67_RABIT, TSC2, TSC1
Peptidyl-glutamine methylation, and Ribosomal RNA large subunit methyltransferase K/L-like, FLD domain: N6AMT1, LOC100340429, TRMT9B, ENSOCUP00000039251, TRMT11
Mixed, incl. AKT phosphorylates targets in the nucleus, and Serine/threonine phosphatases, family 2C, catalytic domain: AKT2, PDPK1, PHLPP2, FOXO3, SGK3, FOXO1, SIRT1, USP7, PHLPP1, SGK1, FOXO4, AKT3, PLEK2
FOXO protein, transactivation domain, and eNoSc complex: FOXO3, FOXO1, SIRT1, USP7, FOXO4
Protein Kinase B, pleckstrin homology domain, and Serine/threonine phosphatases, family 2C, catalytic domain: AKT2, PHLPP2, PHLPP1, AKT3, PLEK2
Eukaryotic translation initiation factor 4E binding, and Eukaryotic initiation factor 4E: EIF4E3, EIF4EBP2, EIF4EBP1, FKBP3, ENSOCUP00000027928, EIF4E1B, ETNK2, EIF4EBP3, ENSOCUP00000035983, ENSOCUP00000039845, ENSOCUP00000040973
Eukaryotic translation initiation factor 4E binding, and Eukaryotic initiation factor 4E: EIF4EBP2, EIF4EBP1, ENSOCUP00000027928, EIF4E1B, EIF4EBP3
Regulation of TORC1 signaling, and Ragulator complex: LAMTOR1, MIOS, LAMTOR3, LAMTOR5, RRAGA, LAMTOR4, SLC38A9, NPRL2, FNIP2, SEH1L, BMT2, GATSL2, SESN1, C12orf66, SESN2, RRAGC, FLCN, NPRL3, FNIP1, SZT2, LAMTOR2, CASTOR1, DEPDC5, KPTN, RRAGB, WDR59, ITFG2, RRAGD, ENSOCUP00000041843, ENSOCUP00000043061, SESN3
Negative regulation of TORC1 signaling: MIOS, NPRL2, SEH1L, BMT2, GATSL2, SESN1, C12orf66, SESN2, NPRL3, SZT2, CASTOR1, DEPDC5, KPTN, WDR59, ITFG2, SESN3
Seh1-associated complex, and KICSTOR complex: MIOS, NPRL2, SEH1L, BMT2, C12orf66, NPRL3, SZT2, DEPDC5, KPTN, WDR59, ITFG2
Seh1-associated complex: MIOS, NPRL2, SEH1L, NPRL3, DEPDC5, WDR59
Ragulator complex, and Gtr1/RagA G protein: LAMTOR1, LAMTOR3, LAMTOR5, RRAGA, LAMTOR4, SLC38A9, FNIP2, RRAGC, FLCN, FNIP1, LAMTOR2, RRAGB, RRAGD
